Pathway: Lysine biosynthesis - Sphingosinithalassobacter sp. LHW66-3
KEGG pathway splw00300
Organism: Sphingosinithalassobacter sp. LHW66-3 (Prokaryotes > Bacteria > Alphaproteobacteria > Sphingosinithalassobacter)
The steps and any description are KEGG's general ones. This genome's genes are matched to them by orthology.
Only part of this genome's gene assignments is listed here.
Class: Metabolism > Amino acid metabolism

Reactions:
* (2S,4S)-4-Hydroxy-2,3,4,5-tetrahydrodipicolinate => 2,3,4,5-Tetrahydrodipicolinate. 2,3,4,5-Tetrahydrodipicolinate + NAD+ + H2O <=> (2S,4S)-4-Hydroxy-2,3,4,5-tetrahydrodipicolinate + NADH + H+ (R04198, EC 1.17.1.8). Catalysed by 4-hydroxy-tetrahydrodipicolinate reductase: dapB (ACQ450_10670).
* (2S,4S)-4-Hydroxy-2,3,4,5-tetrahydrodipicolinate => 2,3,4,5-Tetrahydrodipicolinate. 2,3,4,5-Tetrahydrodipicolinate + NADP+ + H2O <=> (2S,4S)-4-Hydroxy-2,3,4,5-tetrahydrodipicolinate + NADPH + H+ (R04199, EC 1.17.1.8). Catalysed by 4-hydroxy-tetrahydrodipicolinate reductase: dapB.
* 2,3,4,5-Tetrahydrodipicolinate => N-Succinyl-2-L-amino-6-oxoheptanedioate. Succinyl-CoA + 2,3,4,5-Tetrahydrodipicolinate + H2O <=> CoA + N-Succinyl-2-L-amino-6-oxoheptanedioate (R04365, EC 2.3.1.117). Catalysed by 2,3,4,5-tetrahydropyridine-2,6-dicarboxylate N-succinyltransferase: dapD (ACQ450_08545).
